L-isoleucine biosynthesis in Lentilactobacillus kosonis

Class: Amino-acid biosynthesis. Proteins placed by automatic annotation (unreviewed entries).

Sub-pathway: L-isoleucine from 2-oxobutanoate
Step 4 of 4: branched-chain-amino-acid transaminase (EC 2.6.1.42). Genes: NBRC111893_2230 (A0A401FNZ5)
  L-valine + 2-oxoglutarate = 3-methyl-2-oxobutanoate + L-glutamate [RHEA:24813]
  L-isoleucine + 2-oxoglutarate = (S)-3-methyl-2-oxopentanoate + L-glutamate [RHEA:24801]
  L-leucine + 2-oxoglutarate = 4-methyl-2-oxopentanoate + L-glutamate [RHEA:18321]
